Kalax.0155s0044 targets
Kalanchoe marnieriana, PlantRegMap

Method: promoter scan with the factor's binding motif, no further support

Genes with the motif in their promoter (796):
Kalax.0001s0145, Kalax.0001s0146, Kalax.0001s0230, Kalax.0001s0245, Kalax.0002s0086, Kalax.0002s0101, Kalax.0002s0211, Kalax.0002s0265, Kalax.0002s0274, Kalax.0002s0283, Kalax.0003s0004, Kalax.0003s0006, Kalax.0003s0007, Kalax.0003s0069, Kalax.0003s0071, Kalax.0003s0080, Kalax.0003s0142, Kalax.0003s0159, Kalax.0003s0186, Kalax.0004s0007, Kalax.0004s0027, Kalax.0004s0049, Kalax.0004s0112, Kalax.0004s0130, Kalax.0004s0244,
Kalax.0004s0329, Kalax.0005s0021, Kalax.0005s0056, Kalax.0005s0144, Kalax.0005s0192, Kalax.0006s0020, Kalax.0006s0092, Kalax.0006s0162, Kalax.0006s0180, Kalax.0006s0194, Kalax.0006s0276, Kalax.0007s0069, Kalax.0007s0115, Kalax.0007s0125, Kalax.0008s0002, Kalax.0008s0010, Kalax.0008s0128, Kalax.0008s0150, Kalax.0008s0206, Kalax.0009s0006, Kalax.0009s0034, Kalax.0009s0079, Kalax.0009s0129, Kalax.0009s0179, Kalax.0009s0182,
Kalax.0009s0213, Kalax.0009s0269, Kalax.0010s0103, Kalax.0010s0117, Kalax.0010s0123, Kalax.0010s0151, Kalax.0010s0167, Kalax.0010s0237, Kalax.0010s0244, Kalax.0011s0093, Kalax.0011s0104, Kalax.0011s0106, Kalax.0011s0165, Kalax.0012s0063, Kalax.0012s0120, Kalax.0012s0190, Kalax.0013s0020, Kalax.0013s0148, Kalax.0013s0183, Kalax.0013s0211, Kalax.0013s0249, Kalax.0014s0036, Kalax.0014s0082, Kalax.0015s0003, Kalax.0015s0035,
Kalax.0015s0043, Kalax.0015s0063, Kalax.0015s0148, Kalax.0015s0152, Kalax.0015s0171, Kalax.0016s0161, Kalax.0016s0236, Kalax.0017s0006, Kalax.0017s0159, Kalax.0018s0118, Kalax.0019s0032, Kalax.0019s0051, Kalax.0019s0089, Kalax.0019s0101, Kalax.0019s0129, Kalax.0019s0160, Kalax.0020s0011, Kalax.0021s0141, Kalax.0023s0057, Kalax.0023s0122, Kalax.0024s0152, Kalax.0024s0175, Kalax.0025s0009, Kalax.0025s0027, Kalax.0026s0017,
Kalax.0026s0097, Kalax.0026s0117, Kalax.0027s0004, Kalax.0027s0027, Kalax.0027s0043, Kalax.0027s0109, Kalax.0027s0160, Kalax.0028s0049, Kalax.0028s0113, Kalax.0029s0056, Kalax.0030s0013, Kalax.0030s0091, Kalax.0032s0007, Kalax.0032s0108, Kalax.0033s0023, Kalax.0034s0069, Kalax.0034s0086, Kalax.0034s0087, Kalax.0034s0088, Kalax.0034s0139, Kalax.0034s0154, Kalax.0035s0054, Kalax.0035s0072, Kalax.0035s0114, Kalax.0036s0010,
Kalax.0036s0069, Kalax.0036s0097, Kalax.0036s0146, Kalax.0036s0150, Kalax.0037s0009, Kalax.0037s0011, Kalax.0037s0083, Kalax.0037s0094, Kalax.0037s0110, Kalax.0038s0108, Kalax.0038s0140, Kalax.0038s0148, Kalax.0038s0164, Kalax.0039s0053, Kalax.0040s0001, Kalax.0040s0041, Kalax.0043s0013, Kalax.0043s0077, Kalax.0043s0103, Kalax.0043s0122, Kalax.0043s0125, Kalax.0044s0051, Kalax.0044s0054, Kalax.0044s0142, Kalax.0045s0063,
Kalax.0045s0066, Kalax.0045s0067, Kalax.0045s0068, Kalax.0046s0046, Kalax.0047s0027, Kalax.0047s0082, Kalax.0048s0057, Kalax.0049s0079, Kalax.0049s0127, Kalax.0049s0135, Kalax.0049s0149, Kalax.0051s0096, Kalax.0052s0028, Kalax.0052s0076, Kalax.0052s0077, Kalax.0052s0111, Kalax.0053s0021, Kalax.0053s0093, Kalax.0053s0101, Kalax.0053s0103, Kalax.0055s0033, Kalax.0055s0038, Kalax.0055s0068, Kalax.0056s0015, Kalax.0056s0043,
Kalax.0056s0078, Kalax.0056s0091, Kalax.0056s0130, Kalax.0056s0144, Kalax.0057s0032, Kalax.0057s0049, Kalax.0057s0051, Kalax.0057s0086, Kalax.0057s0118, Kalax.0057s0131, Kalax.0060s0067, Kalax.0061s0044, Kalax.0061s0085, Kalax.0061s0143, Kalax.0062s0102, Kalax.0062s0104, Kalax.0063s0057, Kalax.0063s0078, Kalax.0065s0049, Kalax.0066s0059, Kalax.0066s0071, Kalax.0067s0109, Kalax.0067s0123, Kalax.0068s0103, Kalax.0069s0007,
Kalax.0070s0048, Kalax.0072s0001, Kalax.0072s0040, Kalax.0073s0010, Kalax.0075s0044, Kalax.0075s0050, Kalax.0076s0034, Kalax.0077s0017, Kalax.0077s0091, Kalax.0078s0050, Kalax.0079s0036, Kalax.0079s0054, Kalax.0079s0057, Kalax.0081s0114, Kalax.0082s0047, Kalax.0082s0056, Kalax.0082s0084, Kalax.0083s0029, Kalax.0085s0080, Kalax.0085s0115, Kalax.0086s0017, Kalax.0086s0019, Kalax.0086s0046, Kalax.0087s0064, Kalax.0087s0068,
Kalax.0089s0048, Kalax.0089s0089, Kalax.0089s0095, Kalax.0091s0017, Kalax.0091s0037, Kalax.0091s0102, Kalax.0092s0008, Kalax.0092s0034, Kalax.0092s0045, Kalax.0094s0015, Kalax.0096s0073, Kalax.0096s0087, Kalax.0097s0077, Kalax.0098s0018, Kalax.0098s0050, Kalax.0100s0018, Kalax.0100s0044, Kalax.0100s0061, Kalax.0100s0062, Kalax.0100s0095, Kalax.0101s0017, Kalax.0101s0052, Kalax.0102s0062, Kalax.0102s0084, Kalax.0103s0017,
Kalax.0103s0038, Kalax.0103s0072, Kalax.0103s0074, Kalax.0105s0027, Kalax.0105s0062, Kalax.0106s0007, Kalax.0106s0044, Kalax.0107s0026, Kalax.0108s0017, Kalax.0108s0063, Kalax.0109s0045, Kalax.0109s0068, Kalax.0110s0017, Kalax.0110s0080, Kalax.0111s0031, Kalax.0111s0082, Kalax.0113s0030, Kalax.0114s0022, Kalax.0114s0027, Kalax.0114s0048, Kalax.0114s0062, Kalax.0115s0041, Kalax.0115s0077, Kalax.0115s0078, Kalax.0116s0010,
Kalax.0116s0067, Kalax.0117s0063, Kalax.0120s0039, Kalax.0120s0042, Kalax.0121s0002, Kalax.0122s0017, Kalax.0122s0066, Kalax.0123s0043, Kalax.0125s0019, Kalax.0126s0062, Kalax.0129s0013, Kalax.0130s0020, Kalax.0130s0047, Kalax.0131s0014, Kalax.0131s0019, Kalax.0131s0070, Kalax.0132s0092, Kalax.0133s0044, Kalax.0133s0060, Kalax.0134s0026, Kalax.0134s0054, Kalax.0135s0050, Kalax.0136s0026, Kalax.0136s0035, Kalax.0136s0040,
Kalax.0136s0054, Kalax.0137s0023, Kalax.0137s0040, Kalax.0139s0023, Kalax.0139s0038, Kalax.0139s0068, Kalax.0140s0024, Kalax.0140s0059, Kalax.0141s0047, Kalax.0142s0021, Kalax.0143s0007, Kalax.0143s0056, Kalax.0143s0057, Kalax.0145s0030, Kalax.0146s0001, Kalax.0146s0061, Kalax.0146s0083, Kalax.0147s0003, Kalax.0147s0009, Kalax.0147s0014, Kalax.0147s0025, Kalax.0148s0027, Kalax.0150s0041, Kalax.0151s0015, Kalax.0151s0037,
Kalax.0151s0056, Kalax.0152s0019, Kalax.0152s0063, Kalax.0152s0065, Kalax.0154s0043, Kalax.0156s0041, Kalax.0157s0009, Kalax.0157s0054, Kalax.0158s0001, Kalax.0159s0002, Kalax.0159s0004, Kalax.0160s0052, Kalax.0163s0053, Kalax.0164s0010, Kalax.0164s0029, Kalax.0164s0039, Kalax.0164s0065, Kalax.0164s0094, Kalax.0166s0017, Kalax.0168s0062, Kalax.0169s0001, Kalax.0169s0024, Kalax.0169s0046, Kalax.0170s0037, Kalax.0170s0044,
Kalax.0170s0045, Kalax.0171s0043, Kalax.0174s0004, Kalax.0174s0025, Kalax.0174s0032, Kalax.0175s0042, Kalax.0177s0037, Kalax.0177s0052, Kalax.0178s0015, Kalax.0178s0057, Kalax.0178s0068, Kalax.0180s0017, Kalax.0180s0022, Kalax.0180s0030, Kalax.0180s0056, Kalax.0181s0044, Kalax.0182s0022, Kalax.0186s0047, Kalax.0186s0050, Kalax.0188s0005, Kalax.0189s0010, Kalax.0190s0053, Kalax.0191s0037, Kalax.0193s0001, Kalax.0193s0067,
Kalax.0194s0005, Kalax.0194s0007, Kalax.0195s0021, Kalax.0195s0053, Kalax.0196s0095, Kalax.0196s0096, Kalax.0198s0017, Kalax.0198s0024, Kalax.0199s0044, Kalax.0199s0061, Kalax.0199s0062, Kalax.0200s0012, Kalax.0200s0033, Kalax.0200s0039, Kalax.0201s0002, Kalax.0201s0043, Kalax.0204s0038, Kalax.0204s0075, Kalax.0205s0034, Kalax.0205s0049, Kalax.0206s0017, Kalax.0206s0027, Kalax.0206s0064, Kalax.0214s0009, Kalax.0214s0037,
Kalax.0214s0041, Kalax.0215s0016, Kalax.0216s0012, Kalax.0217s0018, Kalax.0217s0019, Kalax.0217s0065, Kalax.0221s0011, Kalax.0222s0006, Kalax.0225s0024, Kalax.0225s0052, Kalax.0227s0012, Kalax.0228s0036, Kalax.0229s0047, Kalax.0229s0057, Kalax.0231s0024, Kalax.0232s0057, Kalax.0235s0005, Kalax.0237s0046, Kalax.0239s0015, Kalax.0239s0025, Kalax.0239s0031, Kalax.0239s0049, Kalax.0240s0030, Kalax.0241s0065, Kalax.0242s0022,
Kalax.0243s0027, Kalax.0243s0033, Kalax.0244s0013, Kalax.0245s0030, Kalax.0246s0002, Kalax.0246s0003, Kalax.0246s0026, Kalax.0248s0055, Kalax.0248s0058, Kalax.0251s0013, Kalax.0251s0025, Kalax.0254s0043, Kalax.0256s0034, Kalax.0257s0003, Kalax.0258s0017, Kalax.0259s0018, Kalax.0260s0021, Kalax.0260s0039, Kalax.0261s0029, Kalax.0261s0038, Kalax.0261s0040, Kalax.0263s0018, Kalax.0263s0066, Kalax.0264s0027, Kalax.0267s0067,
Kalax.0268s0039, Kalax.0269s0026, Kalax.0272s0029, Kalax.0273s0032, Kalax.0273s0040, Kalax.0274s0037, Kalax.0276s0022, Kalax.0278s0036, Kalax.0281s0036, Kalax.0283s0019, Kalax.0283s0023, Kalax.0286s0014, Kalax.0286s0016, Kalax.0289s0032, Kalax.0289s0048, Kalax.0290s0010, Kalax.0292s0007, Kalax.0294s0037, Kalax.0298s0018, Kalax.0298s0034, Kalax.0299s0007, Kalax.0299s0022, Kalax.0301s0008, Kalax.0304s0005, Kalax.0308s0018,
Kalax.0310s0006, Kalax.0310s0046, Kalax.0310s0052, Kalax.0310s0071, Kalax.0310s0072, Kalax.0312s0002, Kalax.0312s0012, Kalax.0313s0038, Kalax.0314s0021, Kalax.0316s0020, Kalax.0318s0026, Kalax.0320s0014, Kalax.0322s0020, Kalax.0326s0020, Kalax.0327s0029, Kalax.0328s0026, Kalax.0328s0044, Kalax.0329s0027, Kalax.0330s0040, Kalax.0330s0043, Kalax.0332s0008, Kalax.0332s0026, Kalax.0334s0022, Kalax.0335s0016, Kalax.0335s0044,
Kalax.0335s0045, Kalax.0335s0053, Kalax.0336s0045, Kalax.0339s0008, Kalax.0340s0028, Kalax.0341s0013, Kalax.0341s0051, Kalax.0342s0021, Kalax.0343s0026, Kalax.0346s0002, Kalax.0347s0004, Kalax.0351s0019, Kalax.0353s0028, Kalax.0356s0040, Kalax.0361s0024, Kalax.0362s0041, Kalax.0364s0039, Kalax.0366s0015, Kalax.0368s0005, Kalax.0369s0029, Kalax.0370s0037, Kalax.0371s0004, Kalax.0371s0005, Kalax.0372s0003, Kalax.0376s0005,
Kalax.0376s0006, Kalax.0377s0028, Kalax.0377s0039, Kalax.0381s0012, Kalax.0383s0005, Kalax.0386s0014, Kalax.0386s0024, Kalax.0387s0021, Kalax.0387s0035, Kalax.0388s0025, Kalax.0393s0018, Kalax.0394s0008, Kalax.0397s0029, Kalax.0399s0023, Kalax.0399s0044, Kalax.0407s0003, Kalax.0411s0004, Kalax.0412s0013, Kalax.0414s0012, Kalax.0416s0025, Kalax.0417s0026, Kalax.0418s0009, Kalax.0418s0044, Kalax.0420s0038, Kalax.0420s0048,
Kalax.0421s0025, Kalax.0421s0055, Kalax.0423s0015, Kalax.0429s0019, Kalax.0429s0031, Kalax.0430s0017, Kalax.0431s0005, Kalax.0432s0019, Kalax.0435s0024, Kalax.0439s0008, Kalax.0439s0049, Kalax.0442s0022, Kalax.0443s0024, Kalax.0444s0024, Kalax.0449s0027, Kalax.0450s0017, Kalax.0451s0028, Kalax.0452s0005, Kalax.0453s0011, Kalax.0454s0012, Kalax.0456s0002, Kalax.0456s0025, Kalax.0458s0009, Kalax.0458s0029, Kalax.0458s0035,
Kalax.0462s0010, Kalax.0462s0014, Kalax.0462s0023, Kalax.0462s0039, Kalax.0463s0032, Kalax.0464s0006, Kalax.0464s0023, Kalax.0464s0030, Kalax.0473s0017, Kalax.0473s0022, Kalax.0478s0026, Kalax.0491s0029, Kalax.0492s0036, Kalax.0493s0010, Kalax.0493s0015, Kalax.0493s0028, Kalax.0495s0006, Kalax.0497s0002, Kalax.0497s0004, Kalax.0497s0027, Kalax.0498s0010, Kalax.0500s0019, Kalax.0502s0023, Kalax.0505s0012, Kalax.0505s0018,
Kalax.0506s0004, Kalax.0507s0015, Kalax.0508s0024, Kalax.0509s0026, Kalax.0512s0017, Kalax.0512s0019, Kalax.0512s0024, Kalax.0514s0010, Kalax.0514s0027, Kalax.0518s0017, Kalax.0519s0026, Kalax.0527s0002, Kalax.0528s0006, Kalax.0531s0002, Kalax.0532s0024, Kalax.0533s0004, Kalax.0535s0007, Kalax.0544s0044, Kalax.0547s0015, Kalax.0548s0006, Kalax.0549s0008, Kalax.0550s0016, Kalax.0555s0010, Kalax.0555s0015, Kalax.0559s0005,
Kalax.0560s0008, Kalax.0560s0009, Kalax.0561s0019, Kalax.0565s0027, Kalax.0566s0020, Kalax.0568s0007, Kalax.0570s0001, Kalax.0571s0017, Kalax.0576s0008, Kalax.0579s0024, Kalax.0584s0010, Kalax.0601s0008, Kalax.0604s0011, Kalax.0606s0017, Kalax.0608s0024, Kalax.0619s0001, Kalax.0622s0033, Kalax.0625s0004, Kalax.0627s0003, Kalax.0629s0003, Kalax.0632s0022, Kalax.0637s0018, Kalax.0642s0008, Kalax.0644s0022, Kalax.0651s0016,
Kalax.0651s0018, Kalax.0652s0016, Kalax.0654s0019, Kalax.0655s0002, Kalax.0662s0001, Kalax.0668s0004, Kalax.0670s0010, Kalax.0671s0004, Kalax.0676s0007, Kalax.0682s0014, Kalax.0685s0013, Kalax.0685s0025, Kalax.0687s0005, Kalax.0698s0018, Kalax.0698s0020, Kalax.0700s0007, Kalax.0701s0010, Kalax.0704s0019, Kalax.0706s0005, Kalax.0707s0011, Kalax.0709s0022, Kalax.0714s0003, Kalax.0715s0009, Kalax.0716s0008, Kalax.0722s0009,
Kalax.0733s0022, Kalax.0735s0007, Kalax.0735s0012, Kalax.0738s0006, Kalax.0746s0014, Kalax.0748s0004, Kalax.0750s0010, Kalax.0751s0018, Kalax.0752s0004, Kalax.0759s0005, Kalax.0766s0002, Kalax.0778s0008, Kalax.0783s0011, Kalax.0783s0019, Kalax.0786s0007, Kalax.0786s0012, Kalax.0790s0003, Kalax.0803s0027, Kalax.0809s0011, Kalax.0815s0001, Kalax.0831s0008, Kalax.0835s0025, Kalax.0844s0018, Kalax.0850s0004, Kalax.0852s0009,
Kalax.0854s0011, Kalax.0854s0013, Kalax.0854s0015, Kalax.0855s0008, Kalax.0857s0006, Kalax.0863s0015, Kalax.0865s0013, Kalax.0870s0002, Kalax.0873s0013, Kalax.0875s0006, Kalax.0878s0002, Kalax.0878s0011, Kalax.0883s0004, Kalax.0900s0002, Kalax.0905s0003, Kalax.0906s0011, Kalax.0918s0008, Kalax.0921s0005, Kalax.0922s0001, Kalax.0922s0009, Kalax.0939s0012, Kalax.0944s0002, Kalax.0947s0012, Kalax.0955s0003, Kalax.0959s0008,
Kalax.0961s0001, Kalax.0965s0010, Kalax.0977s0013, Kalax.0979s0009, Kalax.0984s0007, Kalax.0990s0008, Kalax.0997s0005, Kalax.0997s0006, Kalax.1017s0004, Kalax.1025s0003, Kalax.1026s0002, Kalax.1031s0007, Kalax.1033s0004, Kalax.1043s0001, Kalax.1044s0010, Kalax.1049s0008, Kalax.1051s0007, Kalax.1058s0007, Kalax.1065s0005, Kalax.1065s0006, Kalax.1068s0002, Kalax.1070s0003, Kalax.1078s0003, Kalax.1086s0007, Kalax.1102s0006,
Kalax.1110s0006, Kalax.1111s0006, Kalax.1118s0011, Kalax.1125s0005, Kalax.1126s0001, Kalax.1132s0001, Kalax.1161s0008, Kalax.1162s0006, Kalax.1162s0007, Kalax.1168s0010, Kalax.1182s0003, Kalax.1183s0009, Kalax.1192s0009, Kalax.1200s0002, Kalax.1223s0001, Kalax.1234s0002, Kalax.1250s0001, Kalax.1267s0005, Kalax.1276s0003, Kalax.1299s0002, Kalax.1300s0008, Kalax.1336s0004, Kalax.1373s0006, Kalax.1373s0007, Kalax.1410s0001,
Kalax.1419s0003, Kalax.1453s0004, Kalax.1453s0005, Kalax.1461s0005, Kalax.1462s0003, Kalax.1485s0001, Kalax.1489s0004, Kalax.1495s0007, Kalax.1507s0006, Kalax.1525s0006, Kalax.1551s0001, Kalax.1599s0003, Kalax.1600s0003, Kalax.1616s0002, Kalax.1624s0003, Kalax.1654s0002, Kalax.1706s0001, Kalax.1726s0002, Kalax.1737s0001, Kalax.1783s0004, Kalax.1972s0001
